D-alanine biosynthesis in Candidatus Methylomirabilis lanthanidiphila

Class: Amino-acid biosynthesis. Proteins placed by automatic annotation (unreviewed entries).

Sub-pathway: D-alanine from L-alanine
Step 1 of 1: alanine racemase (EC 5.1.1.1). Genes: MELA_01606 (A0A564ZIV0)
  L-alanine = D-alanine [RHEA:20249]
